Clusters of the STRING functional association network
Organism: Macaca mulatta
Each line gives the genes, then the name.

FRMPD1, RIC8A, PTOV1, KCNS1, LOC698860, MORN2, FRMPD3, GPSM1, FBXO10, MISP, MISP3, PCP2, SAPCD2 -> Mixed, incl. Regulation of protein localization to cell cortex, and FERM and PDZ domain-containing protein 1/3/4, FERM domain C-lobe
FRMPD1, RIC8A, FRMPD3, GPSM1, FBXO10 -> FERM and PDZ domain-containing protein 1/3/4, FERM domain C-lobe, and Synembryn
PTOV1, LOC698860, MISP, MISP3, SAPCD2 -> A-kinase anchor protein 2, C-terminal domain, and Med25/PTOV1
AKAP7, HSPB6, ZNF784, GFRA4, FIZ1, SKOR1, RAX, OR13C3, ZNF300, CIZ1, RET, IQCA1, MYO16, DOK6, GDNF, STK31, LMTK3, BTBD9, FN3K, GFRA3, RPP21, EFEMP2, GPATCH3, RSRC2, TBC1D21, NKRF, EMP1, GFRA2, ZNF12, ZNF143, PCNX1, AKIRIN1, RGS2, EFR3A, GFRA1, ZNF408, DOK4, GPR88, GFRAL, NRTN, GRAMD4, DCLK3, GDF15, CCNJ, KIAA1958, CNNM3, ZNF292, ARTN, PSPN, SUPV3L1, ARMC12, OR13C4, STK17B -> Mixed, incl. RET signaling, and Sperm mitochondrial sheath assembly
AKAP7, HSPB6, SKOR1, OR13C3, ZNF300, CIZ1, IQCA1, MYO16, STK31, BTBD9, FN3K, RPP21, EFEMP2, GPATCH3, TBC1D21, NKRF, EMP1, ZNF12, PCNX1, RGS2, ZNF408, GPR88, GRAMD4, DCLK3, CCNJ, KIAA1958, CNNM3, ZNF292, SUPV3L1, ARMC12, OR13C4, STK17B -> Mostly uncharacterized, incl. Sperm mitochondrial sheath assembly, and Glycine rich nucleic binding domain
AKAP7, HSPB6, OR13C3, ZNF300, CIZ1, IQCA1, MYO16, STK31, FN3K, EFEMP2, GPATCH3, TBC1D21, NKRF, EMP1, PCNX1, ZNF408, GRAMD4, CCNJ, KIAA1958, SUPV3L1, ARMC12, OR13C4, STK17B -> Mostly uncharacterized, incl. Sperm mitochondrial sheath assembly, and Glycine rich nucleic binding domain
AKAP7, ZNF300, IQCA1, MYO16, EFEMP2, NKRF, EMP1, GRAMD4, CCNJ, SUPV3L1, STK17B -> Mostly uncharacterized, incl. STEEP-like, and Mitochondrial degradosome
AKAP7, ZNF300, NKRF, GRAMD4, CCNJ -> Mixed, incl. STEEP-like, and A-kinase anchor protein 7-like, phosphoesterase domain
IQCA1, MYO16, EFEMP2, SUPV3L1, STK17B -> Mixed, incl. Mitochondrial degradosome, and Neuronal tyrosine-phosphorylated phosphoinositide-3-kinase adapter, N-terminal
HSPB6, CIZ1, FN3K, TBC1D21, ARMC12 -> Sperm mitochondrial sheath assembly, and Fructosamine/Ketosamine-3-kinase
RPP21, ZNF12, RGS2, GPR88, DCLK3, ZNF292 -> Mixed, incl. Adenylate cyclase inhibitor activity, and Motor learning
GFRA4, RET, DOK6, GDNF, LMTK3, GFRA3, GFRA2, ZNF143, AKIRIN1, EFR3A, GFRA1, DOK4, GFRAL, NRTN, GDF15, ARTN, PSPN -> Mixed, incl. Glial cell-derived neurotrophic factor receptor signaling pathway, and Glial cell line-derived neurotrophic factor family
GFRA4, RET, GDNF, GFRA3, GFRA2, ZNF143, GFRA1, GFRAL, NRTN, GDF15, ARTN, PSPN -> Glial cell-derived neurotrophic factor receptor signaling pathway, and Glial cell line-derived neurotrophic factor family
RET, GDNF, GFRA2, GFRA1, NRTN -> Glial cell line-derived neurotrophic factor receptor, alpha 1/2, and Glial cell line-derived neurotrophic factor family
BMI1, SUZ12, PCGF1, RING1, SCML2, CSNK2B, FBRS, EZH1, EPOP, RNF2, CSNK2A2, CBX4, MTF2, AUTS2, EED, CSNK2A1, KDM2B, SCMH1, PHC2, JARID2, CBX7, PCGF5, CBX6, PHF1, AEBP2, RYBP, PHF19, EZH2, CBX2, PHC1, PCGF3, NPTXR, BCORL1, PCGF2, CBX8 -> PcG protein complex, and WNT mediated activation of DVL
BMI1, SUZ12, PCGF1, RING1, SCML2, EZH1, EPOP, RNF2, CBX4, MTF2, EED, KDM2B, SCMH1, PHC2, JARID2, CBX7, PHF1, AEBP2, RYBP, PHF19, EZH2, CBX2, PHC1, BCORL1, PCGF2, CBX8 -> PcG protein complex, and Polycomb group protein, RNA binding region
ACKR1, STAU1, SCGN, WDR54, SGCZ, TXNDC16, ZNF584, TLK1, FBXL17, DDAH1, HRCT1, NHLRC1, STAB1, NIPAL2, MEX3B, OSCP1, DHX57, FYB1, KIF13A, SPATA1, REEP3, RPAIN, FHOD1, DZIP3, EPB41L4A, STXBP4, MRLN, TLK2, NTM, MLF2, ATXN1, PCDHB7, KIAA0319L, EPM2A, ARIH2, STMND1, SPAAR, AFF3, STRIT1, FHOD3, SSX2IP, TRIM59, ATXN1L, SKAP1, ZNF658, PUM1 -> Mostly uncharacterized, incl. ATAXIN1-like, and FHOD1, N-terminal GTPase-binding domain
STAU1, SCGN, TXNDC16, DDAH1, HRCT1, NHLRC1, NIPAL2, MEX3B, DHX57, KIF13A, RPAIN, DZIP3, STXBP4, MRLN, NTM, MLF2, ATXN1, PCDHB7, EPM2A, STMND1, SPAAR, STRIT1, SSX2IP, TRIM59, ATXN1L, PUM1 -> Mostly uncharacterized, incl. ATAXIN1-like, and Regulation of calcium ion import into sarcoplasmic reticulum
STAU1, HRCT1, MEX3B, KIF13A, DZIP3, MRLN, NTM, ATXN1, STMND1, SPAAR, STRIT1, SSX2IP, ATXN1L, PUM1 -> Mixed, incl. ATAXIN1-like, and Regulation of calcium ion import into sarcoplasmic reticulum
KIF13A, ATXN1, STMND1, ATXN1L, PUM1 -> ATAXIN1-like, and Pumilio, RNA binding domain
BMI1, PCGF1, RING1, SCML2, RNF2, CBX4, KDM2B, SCMH1, PHC2, CBX7, RYBP, CBX2, PHC1, BCORL1, PCGF2, CBX8 -> SUMOylation of DNA methylation proteins, and BCL-6 corepressor-like
HRCT1, MRLN, NTM, SPAAR, STRIT1 -> Regulation of calcium ion import into sarcoplasmic reticulum, and Regulation of skeletal muscle tissue regeneration
SCGN, TXNDC16, DDAH1, NHLRC1, NIPAL2, DHX57, RPAIN, STXBP4, MLF2, PCDHB7, EPM2A, TRIM59 -> Mostly uncharacterized, incl. Starch binding, and Myeloid leukemia factor
NHLRC1, DHX57, STXBP4, EPM2A, TRIM59 -> Mixed, incl. Starch binding, and NHL repeat
BMI1, RING1, RNF2, CBX4, PHC2, CBX7, CBX2, PHC1, PCGF2, CBX8 -> PRC1 complex
SCGN, DDAH1, RPAIN, MLF2, PCDHB7 -> Mixed, incl. Myeloid leukemia factor, and Dimethylargininase activity
ACKR1, SGCZ, ZNF584, TLK1, FBXL17, STAB1, FYB1, SPATA1, REEP3, FHOD1, EPB41L4A, TLK2, KIAA0319L, ARIH2, AFF3, FHOD3, SKAP1, ZNF658 -> Mostly uncharacterized, incl. FHOD1, N-terminal GTPase-binding domain, and SKAP family
ACKR1, SGCZ, ZNF584, FBXL17, STAB1, FYB1, REEP3, FHOD1, ARIH2, AFF3, FHOD3, SKAP1 -> Mixed, incl. FHOD1, N-terminal GTPase-binding domain, and SKAP family
SGCZ, ZNF584, FBXL17, REEP3, ARIH2, AFF3 -> Mixed, incl. Sarcoglycan gamma/delta/zeta, and AF-4 proto-oncoprotein N-terminal region
BMI1, RING1, RNF2, CBX4, CBX8 -> E3 ubiquitin-protein ligase RING1/RING2, and CBX family C-terminal motif
TLK1, EPB41L4A, TLK2, KIAA0319L, ZNF658 -> Mixed, incl. Dyslexia-associated protein KIAA0319-like, and FERM adjacent (FA)
C13H2orf40, JADE1, CLEC11A, FREM3, GPR107, NDN, RTL1, DOK5, SLC22A18, PHLDA2, ASB4, ZNF215, IGFBP4, ATP13A4, SLC38A4, PAPPA, DIRAS3, IGFBP3, IGFBP7, TXNDC11, IGF2R, ZNF169, PRG3, PNMA5, IGFALS, NNAT, SFMBT2, GRB10, DLK1, ZBED3, KCNH5, TBXT, C2orf91, ERVH48-1, CPA4, SMOC1, SNURF, LAD1, PEG10, TMEFF2, IGFBP5, NAP1L5, PEG3, PLAGL1, ATP10A, LOC100428605, SNRPN, IGFBPL1, IGFBP2, IGFBP6, BEGAIN, ZNF214, LOC114676216, RTL4, IGF2, ENSMMUP00000076256, SGCE, ZNF331, IGFBP1, BLCAP -> Mixed, incl. Insulin-like growth factor binding, and LDOC1-related
C13H2orf40, JADE1, CLEC11A, FREM3, GPR107, NDN, RTL1, DOK5, SLC22A18, PHLDA2, ASB4, IGFBP4, ATP13A4, SLC38A4, PAPPA, DIRAS3, IGFBP3, IGFBP7, TXNDC11, IGF2R, ZNF169, PRG3, PNMA5, IGFALS, NNAT, SFMBT2, GRB10, DLK1, ZBED3, KCNH5, TBXT, ERVH48-1, CPA4, SMOC1, LAD1, PEG10, TMEFF2, IGFBP5, NAP1L5, PEG3, PLAGL1, ATP10A, SNRPN, IGFBPL1, IGFBP2, IGFBP6, BEGAIN, LOC114676216, RTL4, IGF2, ENSMMUP00000076256, SGCE, ZNF331, IGFBP1, BLCAP -> Mixed, incl. Insulin-like growth factor binding, and LDOC1-related
FREM3, NDN, RTL1, SLC22A18, PHLDA2, ASB4, IGFBP4, PAPPA, DIRAS3, IGFBP3, IGFBP7, IGF2R, PRG3, PNMA5, IGFALS, NNAT, GRB10, DLK1, ZBED3, KCNH5, TBXT, ERVH48-1, CPA4, LAD1, PEG10, IGFBP5, NAP1L5, PEG3, PLAGL1, ATP10A, SNRPN, IGFBPL1, IGFBP2, IGFBP6, BEGAIN, LOC114676216, RTL4, IGF2, ENSMMUP00000076256, SGCE, ZNF331, IGFBP1, BLCAP -> Mixed, incl. Insulin-like growth factor binding, and LDOC1-related
NDN, RTL1, SLC22A18, PHLDA2, ASB4, DIRAS3, PNMA5, NNAT, GRB10, DLK1, ZBED3, KCNH5, TBXT, ERVH48-1, CPA4, PEG10, NAP1L5, PEG3, PLAGL1, ATP10A, SNRPN, BEGAIN, LOC114676216, RTL4, ENSMMUP00000076256, SGCE, ZNF331, BLCAP -> Mixed, incl. LDOC1-related, and Neuronatin
NDN, RTL1, SLC22A18, PHLDA2, ASB4, DIRAS3, GRB10, DLK1, CPA4, NAP1L5, PEG3, ATP10A, SNRPN, BEGAIN, LOC114676216, SGCE, BLCAP -> Mostly uncharacterized, incl. Neuronatin, and Sarcoglycan alpha/epsilon
ASB4, BEGAIN, LOC114676216, SGCE, BLCAP -> Mixed, incl. Neuronatin, and Sarcoglycan alpha/epsilon
NDN, SLC22A18, PHLDA2, PEG3, ATP10A, SNRPN -> Mixed, incl. Regulation of growth hormone activity, and Small ribonucleoprotein associated, SmB/SmN
PNMA5, ZBED3, TBXT, ERVH48-1, PEG10, RTL4, ENSMMUP00000076256 -> Mixed, incl. LDOC1-related, and Zinc finger BED domain-containing protein 2/3
IGFBP4, PAPPA, IGFBP3, IGF2R, PRG3, IGFALS, IGFBP5, IGFBP2, IGFBP6, IGF2, IGFBP1 -> Insulin-like growth factor II binding, and Pappalysin-1/2
